Pathway: Nonribosomal peptide structures - Erythrobacter litoralis DSM 8509
KEGG pathway elq01054
Organism: Erythrobacter litoralis DSM 8509 (Prokaryotes > Bacteria > Alphaproteobacteria > Erythrobacter)
Genes are placed on KEGG's reference pathway by orthology. The organism may not use every step.
Class: Metabolism > Metabolism of terpenoids and polyketides

[Genes]
- Ga0102493_11323: aspartate racemase [K01779; EC 5.1.1.13]
- Ga0102493_1147: aspartate racemase [K01779; EC 5.1.1.13]
